Pathway: Folate biosynthesis - Solanum dulcamara (climbing nightshade)
KEGG pathway sdul00790
Organism: Solanum dulcamara (climbing nightshade) (Eukaryotes > Plants > Eudicots > Nightshade family)
Derived from the reference map by orthology, which does not show that the pathway is active here.
Class: Metabolism > Metabolism of cofactors and vitamins

Molybdenum cofactor biosynthesis, GTP => molybdenum cofactor (module M00880, complete in this genome)
1. GTP => (8S)-3',8-Cyclo-7,8-dihydroguanosine 5'-triphosphate. GTP + S-Adenosyl-L-methionine + Reduced acceptor <=> (8S)-3',8-Cyclo-7,8-dihydroguanosine 5'-triphosphate + 5'-Deoxyadenosine + L-Methionine + Acceptor (R09394, EC 4.1.99.22). Catalysed by GTP 3',8-cyclase: 129886894.
2. (8S)-3',8-Cyclo-7,8-dihydroguanosine 5'-triphosphate => Precursor Z. (8S)-3',8-Cyclo-7,8-dihydroguanosine 5'-triphosphate + H2O <=> Precursor Z + Diphosphate (R11372, EC 4.6.1.17). Catalysed by cyclic pyranopterin monophosphate synthase: 129876977.
3. Precursor Z => Molybdopterin. Precursor Z + 2 Thiocarboxy-[sulfur-carrier protein] <=> Molybdopterin + 2 Sulfur-carrier protein (R09395, EC 2.8.1.12). Catalysed by molybdopterin synthase catalytic subunit: 129900712.
4. Molybdopterin => Adenylated molybdopterin. ATP + Molybdopterin <=> Diphosphate + Adenylated molybdopterin (R09726, EC 2.7.7.75). Catalysed by gephyrin: 129887643.
5. Adenylated molybdopterin => Molybdoenzyme molybdenum cofactor. Adenylated molybdopterin + Molybdate <=> Molybdoenzyme molybdenum cofactor + AMP + H2O (R09735, EC 2.10.1.1). Catalysed by gephyrin: 129887643.

Tetrahydrofolate biosynthesis, GTP => THF (module M00126, partly present)
1. GTP => Formamidopyrimidine nucleoside triphosphate. GTP + H2O <=> Formamidopyrimidine nucleoside triphosphate (R00428, EC 3.5.4.16). Catalysed by GTP cyclohydrolase IA: 129901670.
2. Formamidopyrimidine nucleoside triphosphate => 2,5-Diaminopyrimidine nucleoside triphosphate. Formamidopyrimidine nucleoside triphosphate + H2O <=> 2,5-Diaminopyrimidine nucleoside triphosphate + Formate (R05046, EC 3.5.4.16). Catalysed by GTP cyclohydrolase IA: 129901670.
3. 2,5-Diaminopyrimidine nucleoside triphosphate <=> 2,5-Diamino-6-(5'-triphosphoryl-3',4'-trihydroxy-2'-oxopentyl)-amino-4-oxopyrimidine (R05048, EC 3.5.4.16). Catalysed by GTP cyclohydrolase IA: 129901670.
4. 2,5-Diamino-6-(5'-triphosphoryl-3',4'-trihydroxy-2'-oxopentyl)-amino-4-oxopyrimidine => 7,8-Dihydroneopterin 3'-triphosphate. 7,8-Dihydroneopterin 3'-triphosphate + H2O <=> 2,5-Diamino-6-(5'-triphosphoryl-3',4'-trihydroxy-2'-oxopentyl)-amino-4-oxopyrimidine (R04639, EC 3.5.4.16). Catalysed by GTP cyclohydrolase IA: 129901670.
5. 7,8-Dihydroneopterin 3'-triphosphate => Dihydroneopterin phosphate. Reaction R04638. No gene is listed for this step.
6. Dihydroneopterin phosphate => 7,8-Dihydroneopterin. Reaction R04621. No gene is listed for this step.
7. 7,8-Dihydroneopterin => 6-(Hydroxymethyl)-7,8-dihydropterin. 7,8-Dihydroneopterin <=> Glycolaldehyde + 6-(Hydroxymethyl)-7,8-dihydropterin (R03504, EC 4.1.2.25). Catalysed by 7,8-dihydroneopterin aldolase/epimerase/oxygenase: 129877472, 129870616.
8. 6-(Hydroxymethyl)-7,8-dihydropterin => 6-Hydroxymethyl-7,8-dihydropterin diphosphate. ATP + 6-(Hydroxymethyl)-7,8-dihydropterin <=> AMP + 6-Hydroxymethyl-7,8-dihydropterin diphosphate (R03503, EC 2.7.6.3). Catalysed by 2-amino-4-hydroxy-6-hydroxymethyldihydropteridine diphosphokinase / dihydropteroate synthase: 129880072.
9. From the product of step 7: 6-(Hydroxymethyl)-7,8-dihydropterin => Dihydropteroate. 6-(Hydroxymethyl)-7,8-dihydropterin + 4-Aminobenzoate <=> Dihydropteroate + H2O (R03066, EC 2.5.1.15). Catalysed by 2-amino-4-hydroxy-6-hydroxymethyldihydropteridine diphosphokinase / dihydropteroate synthase: 129880072.
10. From the product of step 8: 6-Hydroxymethyl-7,8-dihydropterin diphosphate => Dihydropteroate. 6-Hydroxymethyl-7,8-dihydropterin diphosphate + 4-Aminobenzoate <=> Diphosphate + Dihydropteroate (R03067, EC 2.5.1.15). Catalysed by 2-amino-4-hydroxy-6-hydroxymethyldihydropteridine diphosphokinase / dihydropteroate synthase: 129880072.
11. Dihydropteroate => Dihydrofolate. ATP + Dihydropteroate + L-Glutamate <=> ADP + Orthophosphate + Dihydrofolate (R02237, EC 6.3.2.12, 6.3.2.17). Catalysed by folylpolyglutamate synthase: 129870383, 129880903; dihydrofolate synthase: 129899198.
12. Dihydrofolate <=> Tetrahydrofolate. Tetrahydrofolate + NAD+ <=> Dihydrofolate + NADH + H+ (R00936, EC 1.5.1.3). Catalysed by dihydrofolate reductase / thymidylate synthase: 129885437. Alternatively: Tetrahydrofolate + NADP+ <=> Dihydrofolate + NADPH + H+ (R00939, EC 1.5.1.3). Catalysed by dihydrofolate reductase / thymidylate synthase: 129885437.

Further reactions
  GTP => 2,5-Diamino-6-(5-phospho-D-ribosylamino)pyrimidin-4(3H)-one. GTP + 4 H2O <=> Formate + 2,5-Diamino-6-(5-phospho-D-ribosylamino)pyrimidin-4(3H)-one + 2 Orthophosphate (R00425, EC 3.5.4.25). Catalysed by 3,4-dihydroxy 2-butanone 4-phosphate synthase / GTP cyclohydrolase II: 129885738, 129903374, 129898217.
  7,8-Dihydroneopterin => 7,8-Dihydroxanthopterin. 7,8-Dihydroneopterin + Oxygen <=> 7,8-Dihydroxanthopterin + Formate + Glycolaldehyde (R11037, EC 1.13.11.81). Catalysed by 7,8-dihydroneopterin aldolase/epimerase/oxygenase: 129877472, 129870616.
  7,8-Dihydroneopterin <=> 7,8-Dihydromonapterin (R11073, EC 5.1.99.8). Catalysed by 7,8-dihydroneopterin aldolase/epimerase/oxygenase: 129877472, 129870616.
  Dihydrofolate <=> Folate. Dihydrofolate + NAD+ <=> Folate + NADH + H+ (R02235, EC 1.5.1.3). Catalysed by dihydrofolate reductase / thymidylate synthase: 129885437.
  Folate => Tetrahydrofolate. Tetrahydrofolate + 2 NAD+ <=> Folate + 2 NADH + 2 H+ (R00937, EC 1.5.1.3). Catalysed by dihydrofolate reductase / thymidylate synthase: 129885437.
  Tetrahydrofolate <=> THF-L-glutamate. ATP + Tetrahydrofolate + L-Glutamate <=> ADP + Orthophosphate + THF-L-glutamate (R00942, EC 6.3.2.17). Catalysed by folylpolyglutamate synthase: 129870383, 129880903.
  Folate => Tetrahydrofolate. Tetrahydrofolate + 2 NADP+ <=> Folate + 2 NADPH + 2 H+ (R00940, EC 1.5.1.3). Catalysed by dihydrofolate reductase / thymidylate synthase: 129885437.
  Dihydrofolate <=> Folate. Dihydrofolate + NADP+ <=> Folate + NADPH + H+ (R02236, EC 1.5.1.3). Catalysed by dihydrofolate reductase / thymidylate synthase: 129885437.
  6-Pyruvoyltetrahydropterin => 6-Lactoyl-5,6,7,8-tetrahydropterin. 6-Lactoyl-5,6,7,8-tetrahydropterin + NADP+ <=> 6-Pyruvoyltetrahydropterin + NADPH + H+ (R04285, EC 1.1.1.184). Catalysed by carbonyl reductase 1: 129899186, 129870972, 129896233.
  4a-Hydroxytetrahydrobiopterin => Dihydrobiopterin. 4a-Hydroxytetrahydrobiopterin <=> Dihydrobiopterin + H2O (R04734, EC 4.2.1.96). Catalysed by 4a-hydroxytetrahydrobiopterin dehydratase: 129896155.
  Sepiapterin => 7,8-Dihydrobiopterin. 7,8-Dihydrobiopterin + NADP+ <=> Sepiapterin + NADPH + H+ (R02975, EC 1.1.1.184). Catalysed by carbonyl reductase 1: 129899186, 129870972, 129896233.
  Molybdoenzyme molybdenum cofactor => Thio-molybdenum cofactor. Molybdoenzyme molybdenum cofactor + L-Cysteine + Reduced acceptor + H+ <=> Thio-molybdenum cofactor + L-Alanine + H2O + Acceptor (R11583, EC 2.8.1.9). Catalysed by molybdenum cofactor sulfurtransferase: 129891666.
  Chorismate => 4-Amino-4-deoxychorismate. Chorismate + L-Glutamine <=> 4-Amino-4-deoxychorismate + L-Glutamate (R01716, EC 2.6.1.85). Catalysed by para-aminobenzoate synthetase: 129874671.
  4-Amino-4-deoxychorismate => 4-Aminobenzoate. 4-Amino-4-deoxychorismate <=> 4-Aminobenzoate + Pyruvate (R05553, EC 4.1.3.38). Catalysed by 4-amino-4-deoxychorismate lyase: 129903092, 129893361.
  THF-polyglutamate <=> THF-polyglutamate. ATP + THF-polyglutamate(n) + L-Glutamate <=> ADP + Orthophosphate + THF-polyglutamate(n+1) (R04241, EC 6.3.2.17). Catalysed by folylpolyglutamate synthase: 129870383, 129880903.
  THF-polyglutamate => Tetrahydrofolate. THF-polyglutamate + (n-1) H2O <=> Tetrahydrofolate + (n-1) L-Glutamate (R04242, EC 3.4.19.9). Catalysed by gamma-glutamyl hydrolase: 129876185, 129892198.

Modules complete in this genome
  Molybdenum cofactor biosynthesis, GTP => molybdenum cofactor (M00880)
